A KEGG organism pathway
Organism: Luteimicrobium xylanilyticum (Prokaryotes > Bacteria > Actinomycetota > Luteimicrobium)
The steps and any description are KEGG's general ones. This genome's genes are matched to them by orthology.

Reaction sequence 1 (genes listed for only part of it)
(1) Phosphoenolpyruvate + D-Erythrose 4-phosphate => 2-Dehydro-3-deoxy-D-arabino-heptonate 7-phosphate. Phosphoenolpyruvate + D-Erythrose 4-phosphate + H2O <=> 2-Dehydro-3-deoxy-D-arabino-heptonate 7-phosphate + Orthophosphate (R01826, EC 2.5.1.54). Catalysed by 3-deoxy-7-phosphoheptulonate synthase: KDY119_02082, aroF (KDY119_00448).
(2) 2-Dehydro-3-deoxy-D-arabino-heptonate 7-phosphate => 3-Dehydroquinate. 2-Dehydro-3-deoxy-D-arabino-heptonate 7-phosphate <=> 3-Dehydroquinate + Orthophosphate (R03083, EC 4.2.3.4). Catalysed by 3-dehydroquinate synthase: KDY119_01870.
(3) 3-Dehydroquinate <=> 3-Dehydroshikimate. 3-Dehydroquinate <=> 3-Dehydroshikimate + H2O (R03084, EC 4.2.1.10). Catalysed by 3-dehydroquinate dehydratase II: aroQ (KDY119_01865).
(4) 3-Dehydroshikimate <=> Shikimate. Reaction R02413. No gene is listed for this step.
(5) Shikimate => Shikimate 3-phosphate. ATP + Shikimate <=> ADP + Shikimate 3-phosphate (R02412, EC 2.7.1.71). Catalysed by shikimate kinase: aroK (KDY119_01871).
(6) Shikimate 3-phosphate <=> 5-O-(1-Carboxyvinyl)-3-phosphoshikimate. Phosphoenolpyruvate + Shikimate 3-phosphate <=> Orthophosphate + 5-O-(1-Carboxyvinyl)-3-phosphoshikimate (R03460, EC 2.5.1.19). Catalysed by 3-phosphoshikimate 1-carboxyvinyltransferase: KDY119_02545.
(7) 5-O-(1-Carboxyvinyl)-3-phosphoshikimate => Chorismate. 5-O-(1-Carboxyvinyl)-3-phosphoshikimate <=> Chorismate + Orthophosphate (R01714, EC 4.2.3.5). Catalysed by chorismate synthase: aroC (KDY119_01872).

Reaction sequence 2
(1) Chorismate => Anthranilate. Chorismate + Ammonia <=> Anthranilate + Pyruvate + H2O (R00985, EC 4.1.3.27). Catalysed by anthranilate synthase component I: trpE (KDY119_01700). Alternatively: Chorismate + L-Glutamine <=> Anthranilate + Pyruvate + L-Glutamate (R00986, EC 4.1.3.27). Catalysed by anthranilate synthase component I: trpE.
(2) Anthranilate <=> N-(5-Phospho-D-ribosyl)anthranilate. N-(5-Phospho-D-ribosyl)anthranilate + Diphosphate <=> Anthranilate + 5-Phospho-alpha-D-ribose 1-diphosphate (R01073, EC 2.4.2.18). Catalysed by anthranilate phosphoribosyltransferase: KDY119_02090.
(3) N-(5-Phospho-D-ribosyl)anthranilate <=> 1-(2-Carboxyphenylamino)-1-deoxy-D-ribulose 5-phosphate (R03509, EC 5.3.1.24). Catalysed by phosphoribosyl isomerase A: hisA (KDY119_01528).
(4) 1-(2-Carboxyphenylamino)-1-deoxy-D-ribulose 5-phosphate <=> Indoleglycerol phosphate. 1-(2-Carboxyphenylamino)-1-deoxy-D-ribulose 5-phosphate <=> Indoleglycerol phosphate + CO2 + H2O (R03508, EC 4.1.1.48). Catalysed by indole-3-glycerol phosphate synthase: trpC (KDY119_01704).
(5) Indoleglycerol phosphate <=> L-Tryptophan. L-Serine + Indoleglycerol phosphate <=> L-Tryptophan + D-Glyceraldehyde 3-phosphate + H2O (R02722, EC 4.2.1.20). Catalysed by tryptophan synthase alpha chain: trpA (KDY119_01706); tryptophan synthase beta chain: trpB (KDY119_01705).

Reaction sequence 3
(1) Chorismate <=> Prephenate (R01715, EC 5.4.99.5). Catalysed by chorismate mutase: KDY119_01315; chorismate mutase: aroH (KDY119_01753).
(2) Prephenate <=> 3-(4-Hydroxyphenyl)pyruvate. Prephenate + NAD+ <=> 3-(4-Hydroxyphenyl)pyruvate + CO2 + NADH + H+ (R01728, EC 1.3.1.12). Catalysed by prephenate dehydrogenase: KDY119_01105.
(3) 3-(4-Hydroxyphenyl)pyruvate <=> L-Tyrosine. L-Tyrosine + 2-Oxoglutarate <=> 3-(4-Hydroxyphenyl)pyruvate + L-Glutamate (R00734, EC 2.6.1.9). Catalysed by histidinol-phosphate aminotransferase: KDY119_03339, hisC (KDY119_01524).

Further reactions
Phenylpyruvate <=> L-Phenylalanine. L-Phenylalanine + 2-Oxoglutarate <=> Phenylpyruvate + L-Glutamate (R00694, EC 2.6.1.9). Catalysed by histidinol-phosphate aminotransferase: KDY119_03339, hisC.
Indoleglycerol phosphate <=> Indole. Indoleglycerol phosphate <=> Indole + D-Glyceraldehyde 3-phosphate (R02340, EC 4.2.1.20). Catalysed by tryptophan synthase alpha chain: trpA; tryptophan synthase beta chain: trpB.
Indole => L-Tryptophan. L-Serine + Indole <=> L-Tryptophan + H2O (R00674, EC 4.2.1.20). Catalysed by tryptophan synthase alpha chain: trpA; tryptophan synthase beta chain: trpB.

This pathway is Phenylalanine, tyrosine and tryptophan biosynthesis - Luteimicrobium xylanilyticum.
KEGG pathway lxl00400
Class: Metabolism > Amino acid metabolism
